Organism: Phormidesmis priestleyi ULC007. Proteins placed by automatic annotation (unreviewed entries).

Sub-pathway: acetyl-CoA from acetate
Step 1 of 2: acetate kinase (EC 2.7.2.1). Genes: ackA (C7B65_15695, A0A2T1DCV9)
  acetate + ATP = acetyl phosphate + ADP [RHEA:11352]

Pathway: acetyl-CoA biosynthesis (metabolic intermediate biosynthesis) in Phormidesmis priestleyi ULC007.
